Oxidative phosphorylation - Leptospirillum ferriphilum ML-04
KEGG pathway lfi00190
Organism: Leptospirillum ferriphilum ML-04 (Prokaryotes > Bacteria > Nitrospirota > Leptospirillum)
Genes are placed on KEGG's reference pathway by orthology. The organism may not use every step.
Class: Metabolism > Energy metabolism

Reactions:
  Ubiquinone + NADH + H+ => Ubiquinol + NAD+. Ubiquinone + NADH + H+ + 4 H+ <=> Ubiquinol + NAD+ + 4 H+ (R11945, EC 7.1.1.2). Catalysed by NADH-quinone oxidoreductase subunit A: LFML04_0929; NADH-quinone oxidoreductase subunit B: nuoB (LFML04_0930); NADH-quinone oxidoreductase subunit C: LFML04_0931; NADH-quinone oxidoreductase subunit D: LFML04_0932; NADH-quinone oxidoreductase subunit E: LFML04_0933; NADH-quinone oxidoreductase subunit F: LFML04_1435, LFML04_0934, LFML04_2038; NADH-quinone oxidoreductase subunit G: nuoG2 (LFML04_0935); NADH-quinone oxidoreductase subunit H: LFML04_0937; NADH-quinone oxidoreductase subunit I: LFML04_0938; NADH-quinone oxidoreductase subunit J: LFML04_0939; NADH-quinone oxidoreductase subunit K: LFML04_0940; NADH-quinone oxidoreductase subunit L: LFML04_0941, LFML04_2278; NADH-quinone oxidoreductase subunit M: LFML04_0942, LFML04_2277; NADH-quinone oxidoreductase subunit N: nuoN-1 (LFML04_0943).

Other genes on the map:
  LFML04_2105: NADH dehydrogenase, FAD-containing subunit [K03885; EC 1.6.5.9]
  LFML04_1074: cytochrome b subunit of the bc complex [K00412]
  LFML04_1329: cbb3-type cytochrome oxidase, subunit 1 [K00404; EC 7.1.1.9]
  LFML04_1847: cbb3-type cytochrome oxidase, subunit 1 [K00404; EC 7.1.1.9]
  LFML04_1458: cbb3-type cytochrome oxidase, cytochrome c subunit [K00405]
  LFML04_1964: cbb3-type cytochrome oxidase, cytochrome c subunit [K00405]
  cydA (LFML04_0538): cytochrome bd-type quinol oxidase, subunit 1 [K00425; EC 7.1.1.7]
  LFML04_0539: cytochrome bd-type quinol oxidase, subunit 2 [K00426; EC 7.1.1.7]
  LFML04_0540: cyd operon protein (YbgT) [K00424; EC 7.1.1.7]
  LFML04_1320: cytochrome c551/c552 [K08738]
  atpA (LFML04_0083): F0F1-type ATP synthase, alpha subunit [K02111; EC 7.1.2.2, 7.2.2.1]
  LFML04_0085: F0F1-type ATP synthase, beta subunit [K02112; EC 7.1.2.2, 7.2.2.1]
  LFML04_0084: F0F1-type ATP synthase, gamma subunit [K02115]
  LFML04_0082: putative ATP synthase F1, delta subunit [K02113]
  LFML04_0086: F0F1-type ATP synthase, epsilon subunit [K02114]
  LFML04_0079: F0F1-type ATP synthase, subunit a [K02108]
  LFML04_0081: F0F1-type ATP synthase, subunit b [K02109]
  LFML04_2284: inorganic pyrophosphatase [K01507; EC 3.6.1.1]

Modules complete in this genome:
  Cytochrome bd ubiquinol oxidase (M00153)
  NADH:quinone oxidoreductase, prokaryotes (M00144)
